Lipopolysaccharide Biosynthesis / Recycling in Candidatus Coxiella mudrowiae
Subsystem of KBase model GCF_001077715.1, a genome-scale metabolic model of Candidatus Coxiella mudrowiae. It holds 10 reactions.
The model file names no subsystems; reactions are grouped by the subsystem or pathway that their identifiers have in BiGG, VMH, KEGG or MetaCyc, so a group may be only a fragment of its pathway.

reaction | equation | compartment | EC | gene rule | PMID
rxn08708_c0: LPS heptose kinase I (LPS core synthesis) | ATP + heptosyl-heptosyl-kdo2-lipidA → ADP + 4 H+ + phospho-heptosyl-heptosyl-kdo2-lipidA | cytosol | - | - | -
rxn08712_c0: heptosyltransferase III (LPS core synthesis) | ADP-L-glycero-D-manno-heptose + phospho-heptosyl-heptosyl-kdo2-lipidA → ADP + heptosyl-phospho-heptosyl-heptosyl-kdo2-lipidA | cytosol | - | - | -
rxn08709_c0: LPS heptose kinase II (LPS core synthesis) | ATP + heptosyl-phospho-heptosyl-heptosyl-kdo2-lipidA → ADP + H+ + phospho-heptosyl-phospho-heptosyl-heptosyl-kdo2-lipidA | cytosol | - | - | -
rxn08954_c0: 3-deoxy-D-manno-octulosonic acid transferase III (LPS core biosynthesis) | CMP-KDO + phospho-heptosyl-phospho-heptosyl-heptosyl-kdo2-lipidA → CMP + H+ + kdo-phospho-heptosyl-phospho-heptosyl-heptosyl-kdo2-lipidA | cytosol | - | - | -
rxn09225_c0: rhamnosyltransferase I (LPS core biosynthesis) | 4 H+ + dTDP-rhamnose + kdo-phospho-heptosyl-phospho-heptosyl-heptosyl-kdo2-lipidA → dTDP + inner core oligosaccharide lipid A | cytosol | - | - | -
rxn08618_c0: glucosyltransferase I (LPS core synthesis) | UDP-glucose + inner core oligosaccharide lipid A → UDP + 4 H+ + glucosyl-inner core oligosaccharide lipid A | cytosol | - | - | -
rxn08583_c0: galactosyltransferase I (LPS core synthesis) | UDP-glucose + glucosyl-inner core oligosaccharide lipid A → UDP + galactosyl-glucosyl-inner core oligosaccharide lipid A | cytosol | - | - | -
rxn08619_c0: glucosyltransferase II (LPS core synthesis) | UDP-glucose + galactosyl-glucosyl-inner core oligosaccharide lipid A → UDP + glucosyl-galactosyl-glucosyl-inner core oligosaccharide lipid A | cytosol | - | - | -
rxn08620_c0: glucosyltransferase III (LPS core synthesis) | UDP-glucose + glucosyl-galactosyl-glucosyl-inner core oligosaccharide lipid A → UDP + glucosyl-glucosyl-galactosyl-glucosyl-inner core oligosaccharide lipid A | cytosol | - | - | -
rxn08713_c0: heptosyltransferase IV (LPS core synthesis) | ADP-L-glycero-D-manno-heptose + glucosyl-glucosyl-galactosyl-glucosyl-inner core oligosaccharide lipid A → ADP + core oligosaccharide lipid A | cytosol | - | - | -